# Bacterial chemotaxis - Yersinia rochesterensis
KEGG pathway ykr02030
Organism: Yersinia rochesterensis (Prokaryotes > Bacteria > Enterobacteria > Yersinia)
Projected from a reference pathway through KEGG orthologs, so not all of it need apply to this organism.
Class: Cellular Processes > Cell motility

Chemotaxis is the process by which cells sense chemical gradients in their environment and then move towards more favorable conditions. In chemotaxis, events at the receptors control autophosphorylation of the CheA histidine kinase, and the phosphohistidine is the substrate for the response regulator CheY, which catalyzes the transfer of the phosphoryl group to a conserved aspartate. The resulting CheY-P can interact with the switch mechanism in the motor. This interaction causes a change in behavior, such as in direction or speed of rotation of flagella.

## Interactions and regulation (reference wiring, genes placed by orthology)
Key: -> activation, -| inhibition, => induced expression, =| repressed expression, --- binding, -+- dissociation, ..> indirect effect, -/- lost interaction, ... state change.
CH54_812 [cheA] -> CH54_806 [cheY]; CH54_807 [cheB]; CH54_903 [cheV] (phosphorylation)
CH54_807 [cheB] -> CH54_1055 [mcp] group (CH54_1055 [mcp], CH54_1176 [mcp], CH54_2506 [mcp], CH54_3980 [mcp], CH54_810 [tsr], CH54_2006 [tsr], CH54_2463 [tar], CH54_821 [trg], CH54_809 [tap]); CH54_126 [aer] (demethylation, inhibition)
CH54_126 [aer] -> the complex of CH54_811 [cheW] + CH54_812 [cheA]
CH54_1055 [mcp] group -> the complex of CH54_811 [cheW] + CH54_812 [cheA]
CH54_806 [cheY] ..> the complex of fliN + fliM/CH54_3184 [fliM] + fliG/CH54_3188 [fliG]
the complex of fliN + fliM/CH54_3184 [fliM] + fliG/CH54_3188 [fliG] ..> the complex of motA + CH54_813 [motB]/CH54_3217 [motB]
CH54_808 [cheR] -> CH54_1055 [mcp] group; CH54_126 [aer] (methylation, inhibition)
CH54_805 [cheZ] -| CH54_806 [cheY] (dephosphorylation)
fliN -| CH54_806 [cheY] (dephosphorylation)
Maltose -> CH54_2919 [malE]
CH54_2919 [malE] -> CH54_2463 [tar]
CH54_2463 [tar] -> the complex of CH54_811 [cheW] + CH54_812 [cheA]
D-Ribose -> CH54_2546 [rbsB]
CH54_2546 [rbsB] -> CH54_821 [trg]
CH54_821 [trg] -> the complex of CH54_811 [cheW] + CH54_812 [cheA]
D-Galactose -> CH54_1025 [mglB]
CH54_1025 [mglB] -> CH54_821 [trg]
Dipeptide -> CH54_2418 [dppA]
CH54_2418 [dppA] -> CH54_809 [tap]
CH54_809 [tap] -> the complex of CH54_811 [cheW] + CH54_812 [cheA]
Serine -> CH54_810 [tsr]/CH54_2006 [tsr]
CH54_810 [tsr]/CH54_2006 [tsr] -> the complex of CH54_811 [cheW] + CH54_812 [cheA]
L-Aspartate -> CH54_2463 [tar]

## Genes
CH54_1055: sensory box protein [K03406]
CH54_1176: hypothetical protein [K03406]
CH54_2506: methyl-accepting chemotaxis (MCP) signaling domain protein [K03406]
CH54_3980: methyl-accepting chemotaxis (MCP) signaling domain protein [K03406]
CH54_810: hypothetical protein [K05874]
CH54_2006: hypothetical protein [K05874]
CH54_2463: methyl-accepting chemotaxis (MCP) signaling domain protein [K05875]
CH54_821: hypothetical protein [K05876]
CH54_809: hypothetical protein [K05877]
CH54_126: sensory box protein [K03776]
CH54_2919: bacterial extracellular solute-binding family protein [K10108]
CH54_2546: periplasmic binding domain protein [K10439]
CH54_1025: periplasmic binding domain protein [K10540]
CH54_2418: bacterial extracellular solute-binding s, 5 Middle family protein [K12368]
CH54_812: signal transducing histidine kinase, homodimeric domain protein [K03407; EC 2.7.13.3]
CH54_811: cheW-like domain protein [K03408]
CH54_806: response regulator [K03413]
CH54_805: chemotaxis phosphatase, CheZ family protein [K03414]
CH54_807: cheB methylesterase family protein [K03412; EC 3.1.1.61, 3.5.1.44]
CH54_903: response regulator [K03415]
CH54_808: methyltransferase domain protein [K00575; EC 2.1.1.80]
fliG (CH54_774): flagellar motor switch protein FliG [K02410]
CH54_3188: fliG middle domain protein [K02410]
fliM (CH54_780): flagellar motor switch protein FliM [K02416]
CH54_3184: surface presentation of antigens family protein [K02416]
fliN (CH54_781): flagellar motor switch protein FliN [K02417]
fliN (CH54_3183): flagellar motor switch protein FliN [K02417]
motA (CH54_814): flagellar motor stator protein MotA [K02556]
motA (CH54_3216): flagellar motor stator protein MotA [K02556]
CH54_813: membrane MotB of proton-channel complex MotA/MotB family protein [K02557]
CH54_3217: membrane MotB of proton-channel complex MotA/MotB family protein [K02557]
